Organism: Citrus clementina
Source: MapMan bin assignment (PLAZA 5.0)

Genes assigned to this bin (1):
- LOC18051537 (acetyl-coenzyme A synthetase, chloroplastic/glyoxysomal)

MapMan bin: Lipid metabolism > fatty acid biosynthesis > acetyl-CoA generation > plastidial acetyl-CoA synthetase
Identifier: 5.1.2.3
Parent bin: Lipid metabolism > fatty acid biosynthesis > acetyl-CoA generation
